Carbohydrate-active enzymes of one genome, by CAZy family (locus or protein name [GenBank protein]).
Glycoside Hydrolases (GH) in 4 proteins; GlycosylTransferases (GT) in 5 proteins; Carbohydrate-Binding Modules (CBM) in 6 proteins

GH23 (1): KEB12_00205 [QUK67741.1]
GH57 (2): KEB12_00760 [QUK67836.1]; KEB12_01775 [QUK67998.1]
GH63 (1): KEB12_04620 [QUK67609.1]
GT26 (1): KEB12_01410 [QUK67940.1]
GT28 (1): KEB12_02605 (MurG) [QUK68128.1]
GT51 (1): KEB12_03535 [QUK67423.1]
GT119 (2): KEB12_02485 (RodA) [QUK68114.1]; KEB12_01920 (FtsW) [QUK68022.1]
CBM50 (4): KEB12_00800 [QUK67844.1]; KEB12_00200 [QUK67740.1]; KEB12_03540 [QUK68180.1]; KEB12_01315 [QUK67926.1]
CBM50+CBM50 (2): KEB12_04295 [QUK67554.1]; KEB12_02200 [QUK68068.1]

This is Treponema pallidum UAB167xei.